L-tryptophan biosynthesis in Pedobacter terrae

Class: Amino-acid biosynthesis. Proteins placed by automatic annotation (unreviewed entries).

Sub-pathway: L-tryptophan from chorismate
Step 3 of 5: phosphoribosylanthranilate isomerase (EC 5.3.1.24). Genes: trpF (SAMN05421827_10116, A0A1G7MKV0)
  N-(5-phospho-beta-D-ribosyl)anthranilate = 1-(2-carboxyphenylamino)-1-deoxy-D-ribulose 5-phosphate [RHEA:21540]
Step 4 of 5: indole-3-glycerol-phosphate synthase (EC 4.1.1.48). Genes: trpC (SAMN05421827_119108, A0A1G8APQ9)
  1-(2-carboxyphenylamino)-1-deoxy-D-ribulose 5-phosphate + H(+) = (1S,2R)-1-C-(indol-3-yl)glycerol 3-phosphate + CO2 + H2O [RHEA:23476]
Step 5 of 5: tryptophan synthase (EC 4.2.1.20). Genes: trpA (SAMN05421827_10118, A0A1G7ML99), trpB (SAMN05421827_10117, A0A1G7MN39)
  (1S,2R)-1-C-(indol-3-yl)glycerol 3-phosphate + L-serine = D-glyceraldehyde 3-phosphate + L-tryptophan + H2O [RHEA:10532]
